Organism: Thermochaetoides thermophila DSM 1495. Proteins placed by automatic annotation (unreviewed entries).

Other members. Genes: CTHT_0050480 (G0SD20)

Pathway: 7,8-dihydroneopterin triphosphate biosynthesis (cofactor biosynthesis) in Thermochaetoides thermophila DSM 1495.
